DNA replication - Thiocapsa sp. M50B4
KEGG pathway thim03030
Organism: Thiocapsa sp. M50B4 (Prokaryotes > Bacteria > other Gammaproteobacteria > Thiocapsa)
Derived from the reference map by orthology, which does not show that the pathway is active here.
Class: Genetic Information Processing > Replication and repair

[Genes]
- KFB96_03220: 3'-5' exonuclease [K02342; EC 2.7.7.7]
- KFB96_11995: 3'-5' exonuclease [K02342; EC 2.7.7.7]
- KFB96_21905: 3'-5' exonuclease [K02342; EC 2.7.7.7]
- dnaQ (KFB96_23635): DNA polymerase III subunit epsilon [K02342; EC 2.7.7.7]
- dnaE (KFB96_12620): DNA polymerase III subunit alpha [K02337; EC 2.7.7.7]
- dnaX (KFB96_24225): DNA polymerase III subunit gamma/tau [K02343; EC 2.7.7.7]
- holB (KFB96_02345): DNA polymerase III subunit delta' [K02341; EC 2.7.7.7]
- holA (KFB96_19790): DNA polymerase III subunit delta [K02340; EC 2.7.7.7]
- KFB96_00170: DNA polymerase III subunit chi [K02339; EC 2.7.7.7]
- KFB96_16880: DNA polymerase III subunit beta [K02338; EC 2.7.7.7]
- dnaB (KFB96_01760): replicative DNA helicase [K02314; EC 5.6.2.3]
- dnaG (KFB96_07850): DNA primase [K02316; EC 2.7.7.101]
- ssb (KFB96_03225): single-stranded DNA-binding protein [K03111]
- ssb (KFB96_13970): single-stranded DNA-binding protein [K03111]
- ssb (KFB96_14780): single-stranded DNA-binding protein [K03111]
- rnhA (KFB96_23630): ribonuclease HI [K03469; EC 3.1.26.4]
- rnhB (KFB96_05185): ribonuclease HII [K03470; EC 3.1.26.4]
- polA (KFB96_10890): DNA polymerase I [K02335; EC 2.7.7.7]
- ligA (KFB96_23890): NAD-dependent DNA ligase LigA [K01972; EC 6.5.1.2]
- KFB96_24470: AAA family ATPase
